Organism: Cajanus cajan
Source: PlantRegMap
Method: promoter scan with the factor's binding motif, no further support

Genes with the motif in their promoter (196):
C.cajan_42959, C.cajan_42979, C.cajan_43475, C.cajan_15331, C.cajan_00600, C.cajan_29648, C.cajan_13499, C.cajan_38024, C.cajan_23071, C.cajan_26763, C.cajan_44644, C.cajan_34348, C.cajan_44731, C.cajan_41806, C.cajan_12260, C.cajan_34043, C.cajan_12707, C.cajan_18103, C.cajan_28215, C.cajan_37357, C.cajan_29419, C.cajan_43445, C.cajan_24086, C.cajan_14951, C.cajan_19053,
C.cajan_32733, C.cajan_06938, C.cajan_18188, C.cajan_02812, C.cajan_00916, C.cajan_26285, C.cajan_05534, C.cajan_06712, C.cajan_28327, C.cajan_04207, C.cajan_13618, C.cajan_02988, C.cajan_03243, C.cajan_42840, C.cajan_44968, C.cajan_14596, C.cajan_36172, C.cajan_29906, C.cajan_00853, C.cajan_34854, C.cajan_13079, C.cajan_09157, C.cajan_16784, C.cajan_17532, C.cajan_39105,
C.cajan_04577, C.cajan_30594, C.cajan_47318, C.cajan_23501, C.cajan_42449, C.cajan_11652, C.cajan_13653, C.cajan_45560, C.cajan_31071, C.cajan_23370, C.cajan_27802, C.cajan_16966, C.cajan_05838, C.cajan_19726, C.cajan_31706, C.cajan_41237, C.cajan_31398, C.cajan_10441, C.cajan_40551, C.cajan_42784, C.cajan_27009, C.cajan_34896, C.cajan_22303, C.cajan_02178, C.cajan_30766,
C.cajan_13419, C.cajan_34611, C.cajan_29450, C.cajan_16313, C.cajan_37555, C.cajan_22076, C.cajan_00063, C.cajan_32247, C.cajan_16705, C.cajan_41241, C.cajan_14443, C.cajan_18701, C.cajan_08344, C.cajan_06808, C.cajan_47484, C.cajan_04377, C.cajan_13378, C.cajan_02012, C.cajan_34955, C.cajan_03745, C.cajan_14174, C.cajan_09974, C.cajan_46615, C.cajan_11321, C.cajan_16568,
C.cajan_11176, C.cajan_46534, C.cajan_09189, C.cajan_46616, C.cajan_41411, C.cajan_26699, C.cajan_19480, C.cajan_14780, C.cajan_28194, C.cajan_12283, C.cajan_17195, C.cajan_46022, C.cajan_28336, C.cajan_33778, C.cajan_31275, C.cajan_20071, C.cajan_36932, C.cajan_34785, C.cajan_42803, C.cajan_29370, C.cajan_36782, C.cajan_46752, C.cajan_07863, C.cajan_05569, C.cajan_16025,
C.cajan_36092, C.cajan_11272, C.cajan_24945, C.cajan_07630, C.cajan_27309, C.cajan_19426, C.cajan_45558, C.cajan_44233, C.cajan_03883, C.cajan_32622, C.cajan_03145, C.cajan_15885, C.cajan_06723, C.cajan_21839, C.cajan_35279, C.cajan_12995, C.cajan_46836, C.cajan_44460, C.cajan_31482, C.cajan_30011, C.cajan_30252, C.cajan_10962, C.cajan_44089, C.cajan_28276, C.cajan_45985,
C.cajan_40938, C.cajan_02824, C.cajan_36297, C.cajan_27635, C.cajan_40871, C.cajan_19393, C.cajan_29854, C.cajan_31481, C.cajan_16566, C.cajan_39386, C.cajan_39883, C.cajan_22939, C.cajan_10269, C.cajan_42211, C.cajan_23322, C.cajan_28884, C.cajan_13147, C.cajan_11313, C.cajan_14209, C.cajan_23563, C.cajan_46188, C.cajan_24379, C.cajan_03023, C.cajan_22511, C.cajan_30286,
C.cajan_48475, C.cajan_12378, C.cajan_38971, C.cajan_25006, C.cajan_09908, C.cajan_29030, C.cajan_26927, C.cajan_18652, C.cajan_36442, C.cajan_44154, C.cajan_22646, C.cajan_37684, C.cajan_36033, C.cajan_48218, C.cajan_31972, C.cajan_11679, C.cajan_05510, C.cajan_12066, C.cajan_16206, C.cajan_07200, C.cajan_44499

Regulon: C.cajan_19098 targets
